microRNA family: miR-496a-3p.2 (seed GUAUUAC)
Species: Mus musculus
Database: TargetScanHuman 8.0
Description: Members: mmu-miR-496a-3p.2 AGUAUUACAUGGCCAAUCUCC
Method: default predictions from seed matches in 3' UTRs; a lower score predicts stronger repression; sites lie in this species' sequence aligned to the human 3' UTR, and genes are matched by the human symbol

Cumulative weighted context++ score -0.4 or lower (4):
- Lmo3 (LIM domain only 3)
- Mast2 (microtubule associated serine/threonine kinase 2)
- Ptpn12 (protein tyrosine phosphatase, non-receptor type 12)
- Tmem67 (transmembrane protein 67)

Score from -0.4 to -0.2 (19):
- Amfr (autocrine motility factor receptor)
- Ccn1 (cellular communication network factor 1)
- Chd1l (chromodomain helicase DNA binding protein 1-like)
- Dync1i2 (dynein cytoplasmic 1 intermediate chain 2)
- Eif3j1 (eukaryotic translation initiation factor 3, subunit J1)
- Epb41l2 (erythrocyte membrane protein band 4.1 like 2)
- Iqub (IQ motif and ubiquitin domain containing)
- Itsn1 (intersectin 1 (SH3 domain protein 1A))
- Kctd21 (potassium channel tetramerisation domain containing 21)
- Lgalsl (galectin like)
- Msantd4 (Myb/SANT-like DNA-binding domain containing 4 with coiled-coils)
- Pde7b (phosphodiesterase 7B)
- Pfkfb3 (6-phosphofructo-2-kinase/fructose-2,6-biphosphatase 3)
- Rlim (ring finger protein, LIM domain interacting)
- Six1 (sine oculis-related homeobox 1)
- Tafa2 (TAFA chemokine like family member 2)
- Tbx15 (T-box 15)
- Tfap2b (transcription factor AP-2 beta)
- Zfp24 (zinc finger protein 24)

Score weaker than -0.2, or not scored (114):
- Daam2 (dishevelled associated activator of morphogenesis 2)
- Cntnap2 (contactin associated protein-like 2)
- Nup188 (nucleoporin 188)
- Samd4 (sterile alpha motif domain containing 4)
- Kif24 (kinesin family member 24)
- Srek1 (splicing regulatory glutamine/lysine-rich protein 1)
- Rad51d (RAD51 paralog D)
- Strn3 (striatin, calmodulin binding protein 3)
- Ank (progressive ankylosis)
- Dnajc18 (DnaJ heat shock protein family (Hsp40) member C18)
- Gab1 (growth factor receptor bound protein 2-associated protein 1)
- Cops7b (COP9 signalosome subunit 7B)
- Pde4d (phosphodiesterase 4D, cAMP specific)
- Naaladl2 (N-acetylated alpha-linked acidic dipeptidase-like 2)
- Rabl3 (RAB, member RAS oncogene family-like 3)
- Tmem158 (transmembrane protein 158)
- Zfp207 (zinc finger protein 207)
- Cyria (CYFIP related Rac1 interactor A)
- Mon2 (MON2 homolog, regulator of endosome to Golgi trafficking)
- CNTNAP5
- Per1 (period circadian clock 1)
- Metap2 (methionine aminopeptidase 2)
- Ube2b (ubiquitin-conjugating enzyme E2B)
- Ehd3 (EH-domain containing 3)
- Smg1 (SMG1 nonsense mediated mRNA decay associated PI3K related kinase)
- Ikzf2 (IKAROS family zinc finger 2)
- Usp15 (ubiquitin specific peptidase 15)
- Plekha3 (pleckstrin homology domain containing A3)
- Wasf3 (WASP family, member 3)
- Iqck (IQ motif containing K)
- Atrx (ATRX, chromatin remodeler)
- Atg14 (autophagy related 14)
- Wwc2 (WW, C2 and coiled-coil domain containing 2)
- Gfra1 (glial cell line derived neurotrophic factor family receptor alpha 1)
- Zfp592 (zinc finger protein 592)
- Osbpl10 (oxysterol binding protein-like 10)
- Sh3d19 (SH3 domain protein D19)
- Btaf1 (B-TFIID TATA-box binding protein associated factor 1)
- Sox18 (SRY (sex determining region Y)-box 18)
- Grik2 (glutamate receptor, ionotropic, kainate 2 (beta 2))
- Smap1 (small ArfGAP 1)
- Larp1 (La ribonucleoprotein 1, translational regulator)
- Itgb3bp (integrin beta 3 binding protein (beta3-endonexin))
- Lyn (Lyn proto-oncogene, Src family tyrosine kinase)
- Donson (downstream neighbor of SON)
- Septin7 (septin 7)
- Paxbp1 (PAX3 and PAX7 binding protein 1)
- Prmt7 (protein arginine N-methyltransferase 7)
- Ifnar2 (interferon (alpha and beta) receptor 2)
- Kif2a (kinesin family member 2A)
- Tial1 (Tia1 cytotoxic granule-associated RNA binding protein-like 1)
- C1orf112
- Pcgf5 (polycomb group ring finger 5)
- Aak1 (AP2 associated kinase 1)
- Syt11 (synaptotagmin XI)
- Cyfip1 (cytoplasmic FMR1 interacting protein 1)
- Rere (arginine glutamic acid dipeptide (RE) repeats)
- Gbx2 (gastrulation brain homeobox 2)
- Dpp10 (dipeptidylpeptidase 10)
- Pcsk1 (proprotein convertase subtilisin/kexin type 1)
- Zbtb10 (zinc finger and BTB domain containing 10)
- Ccser1 (coiled-coil serine rich 1)
- Gdf6 (growth differentiation factor 6)
- Tbc1d15 (TBC1 domain family, member 15)
- Naa15 (N(alpha)-acetyltransferase 15, NatA auxiliary subunit)
- Atrn (attractin)
- Slc25a26 (solute carrier family 25 (mitochondrial carrier, phosphate carrier), member 26)
- Atp2b2 (ATPase, Ca++ transporting, plasma membrane 2)
- Mier1 (MEIR1 treanscription regulator)
- Ermn (ermin, ERM-like protein)
- Nacc2 (nucleus accumbens associated 2, BEN and BTB (POZ) domain containing)
- Ankrd9 (ankyrin repeat domain 9)
- Fstl4 (follistatin-like 4)
- Cul4b (cullin 4B)
- Msantd3 (Myb/SANT-like DNA-binding domain containing 3)
- Slc8a1 (solute carrier family 8 (sodium/calcium exchanger), member 1)
- Cdh6 (cadherin 6)
- Hook3 (hook microtubule tethering protein 3)
- Get4 (golgi to ER traffic protein 4)
- Prex1 (phosphatidylinositol-3,4,5-trisphosphate-dependent Rac exchange factor 1)
- Hivep2 (human immunodeficiency virus type I enhancer binding protein 2)
- Esr1 (estrogen receptor 1 (alpha))
- Tmcc1 (transmembrane and coiled coil domains 1)
- Bach1 (BTB and CNC homology 1, basic leucine zipper transcription factor 1)
- Sec14l1 (SEC14-like lipid binding 1)
- Larp4 (La ribonucleoprotein 4)
- Dhx30 (DExH-box helicase 30)
- Kmt5b (lysine methyltransferase 5B)
- Mpzl1 (myelin protein zero-like 1)
- Ppig (peptidyl-prolyl isomerase G (cyclophilin G))
- Dcbld2 (discoidin, CUB and LCCL domain containing 2)
- St13 (suppression of tumorigenicity 13)
- U2surp (U2 snRNP-associated SURP domain containing)
- Mideas (mitotic deacetylase associated SANT domain protein)
- Rgs4 (regulator of G-protein signaling 4)
- Cdyl2 (chromodomain protein, Y chromosome-like 2)
- Rap2b (RAP2B, member of RAS oncogene family)
- Mgat2 (mannoside acetylglucosaminyltransferase 2)
- Nol7 (nucleolar protein 7)
- Tigd2 (tigger transposable element derived 2)
- Lrrtm3 (leucine rich repeat transmembrane neuronal 3)
- Llph (LLP homolog, long-term synaptic facilitation (Aplysia))
- Faf2 (Fas associated factor family member 2)
- Rock2 (Rho-associated coiled-coil containing protein kinase 2)
- Klhl11 (kelch-like 11)
- Ttc14 (tetratricopeptide repeat domain 14)
- Wbp4 (WW domain binding protein 4)
- Ago3 (argonaute RISC catalytic subunit 3)
- Lrp1b (low density lipoprotein-related protein 1B)
- Gpatch2l (G patch domain containing 2 like)
- Col13a1 (collagen, type XIII, alpha 1)
- Ppil1 (peptidylprolyl isomerase (cyclophilin)-like 1)
- Prickle2 (prickle planar cell polarity protein 2)
- Grid1 (glutamate receptor, ionotropic, delta 1)
